Bacteriochlorophyll biosynthesis (light-independent) in Roseinatronobacter bogoriensis subsp. barguzinensis

Class: Porphyrin-containing compound metabolism. Proteins placed by automatic annotation (unreviewed entries).

Member: ferredoxin:protochlorophyllide reductase (ATP-dependent) (EC 1.3.7.7). Genes: bchN (BG454_02920, A0A2K8K644), bchB (BG454_02915, A0A2K8KAJ6), bchL (BG454_02905, A0A2K8KF62)
  chlorophyllide a + oxidized 2[4Fe-4S]-[ferredoxin] + 2 ADP + 2 phosphate = protochlorophyllide a + reduced 2[4Fe-4S]-[ferredoxin] + 2 ATP + 2 H2O [RHEA:28202]
Member: magnesium-protoporphyrin IX monomethyl ester (oxidative) cyclase (EC 1.14.13.81). Genes: acsF (BG454_02870, A0A2K8KIP2)
  Mg-protoporphyrin IX 13-monomethyl ester + 3 NADPH + 3 O2 + 2 H(+) = 3,8-divinyl protochlorophyllide a + 3 NADP(+) + 5 H2O [RHEA:33235]
